Organism: Xenopus tropicalis

Inferred computationally, by protein orthology, from the curated human pathway; names of forms and residue numbers follow that pathway's proteins.

Steps in order:

Step 1: Dicer cleaves double-stranded RNA to yield double-stranded siRNA
PRKRA:DICER1:AGO1,2,3,4 + Double-stranded RNA -> PRKRA:DICER1:AGO1,2,3,4:duplex siRNA
Takes place in: cytosol
Enzyme or catalyst: PRKRA:DICER1:AGO1,2,3,4, ribonuclease III activity (active unit: DICER1) (EC 3.1.26.3)
Where:
  PRKRA:DICER1:AGO1,2,3,4 = complex of Argonaute, DICER1, PRKRA
  Argonaute = any of AGO2, ago1, ago3, ago4
  PRKRA:DICER1:AGO1,2,3,4:duplex siRNA = complex of PRKRA:DICER1:AGO1,2,3,4, duplex siRNA
References, PMID: 16357216, 23511973, 23251028, 11201747, 12411505, 18178619, 22163034, 15973356, 23063653, 20184375, 16142218, 16424907, 17452327, 23658827, 12411504, 23661684
Leads to: step 2
Leads on, in another pathway, to: Nonendonucleolytic RISC binds exactly matching target RNAs

Step 2: Duplex siRNA is loaded into Argonaute
PRKRA:DICER1:AGO1,2,3,4:duplex siRNA -> PRKRA:DICER1:Pre-RISC (siRNA)
Takes place in: cytosol
Where:
  PRKRA:DICER1:Pre-RISC (siRNA) = complex of DICER1, pre-RISC (siRNA), PRKRA
  pre-RISC (siRNA) = any of AGO2:duplex siRNA, AGO1:duplex siRNA, AGO3:duplex siRNA, AGO4:duplex siRNA
  AGO2:duplex siRNA = complex of AGO2, duplex siRNA
  AGO1:duplex siRNA = complex of duplex siRNA, ago1
  AGO3:duplex siRNA = complex of ago3, duplex siRNA
  AGO4:duplex siRNA = complex of ago4, duplex siRNA
References, PMID: 16357216, 23511973, 18178619, 15973356, 17531811, 18842624, 16142218, 20972213, 21726814, 22106413, 19966796, 25793518, 23661684
Leads to: step 4, step 3, step 5

Step 3: Removal of siRNA passenger strand
PRKRA:DICER1:Pre-RISC (siRNA) -> PRKRA:DICER1:RISC (siRNA)
Takes place in: cytosol
Where:
  PRKRA:DICER1:RISC (siRNA) = complex of RISC (siRNA), DICER1, PRKRA
  RISC (siRNA) = any of AGO2:siRNA, AGO1:siRNA, AGO3:siRNA, AGO4:siRNA
  AGO2:siRNA = complex of siRNA, AGO2
  AGO1:siRNA = complex of siRNA, ago1
  AGO3:siRNA = complex of siRNA, ago3
  AGO4:siRNA = complex of siRNA, ago4
References, PMID: 23511973, 16271386, 22106413, 17932509, 19966796, 18782830, 19401777, 17531811, 23661684

Step 4: C3PO hydrolyzes cleaved passenger strand
AGO2:cleaved duplex siRNA -> AGO2:siRNA
Takes place in: cytosol
Enzyme or catalyst: C3PO, RNA endonuclease activity
Where:
  AGO2:cleaved duplex siRNA = complex of duplex siRNA with cleaved passenger strand, AGO2
  C3PO = complex of 2 TSNAX, 6 Ghost homologue of TSN
References, PMID: 18842624, 15284456, 16271386, 22106413, 21552258, 17932509, 18782830, 19966796, 19401777, 17531811
Leads on, in another pathway, to: RISC binds inexactly matching target RNAs; Endonucleolytic RISC hydrolyzes target RNAs

Step 5: AGO2 cleaves passenger strand of duplex siRNA
AGO2:duplex siRNA -> AGO2:cleaved duplex siRNA
Takes place in: cytosol
Enzyme or catalyst: AGO2:duplex siRNA, RNA endonuclease activity
References, PMID: 18842624, 15284456, 16271386, 22106413, 21552258, 17932509, 18782830, 19966796, 19401777, 17531811

Participating genes (7): ago1, ago2, ago3, ago4, dicer1, prkra, tsnax

Pathway: Small interfering RNA (siRNA) biogenesis
Reactome R-XTR-426486; GO: siRNA processing (GO:0030422)

Parent pathway: Gene Silencing by RNA

References, PMID: 23511973, 15741316, 24388755, 19239886, 19165215